L-rhamnose degradation in Chloroflexus aurantiacus J-10-fl

Class: Carbohydrate degradation. Proteins placed by automatic annotation (unreviewed entries).

Sub-pathway: glycerone phosphate from L-rhamnose
Step 1 of 3: L-rhamnose isomerase (EC 5.3.1.14). Genes: rhaA (Caur_2284, A9WGG1)
  L-rhamnopyranose = L-rhamnulose [RHEA:23160]
